One subsystem of Paraburkholderia_fungorum_MAG_07__testmultiplegenomes_RAST_fbamodel_SEED_model (TheMEMOLab/SalmonMicrobialGenomeAtlas_SMGA), a genome-scale metabolic model of Paraburkholderia fungorum: 23 reactions and 32 genes.
The model file names no subsystems; reactions are grouped by the subsystem or pathway that their identifiers have in BiGG, VMH, KEGG or MetaCyc, so a group may be only a fragment of its pathway.

- H2O + 6-phospho-D-glucono-1-5-lactone -> H+ + 6-Phospho-D-gluconate in the cytosol_0. 6-Phospho-D-glucono-1,5-lactone lactonohydrolase (EC 3.1.1.31), encoded by Paraburkholderia_fungorum_MAG_07__testmultiplegenomes.RAST.CDS.553.
- 6-Phospho-D-gluconate -> H2O + 2-Keto-3-deoxy-6-phosphogluconate in the cytosol_0. 6 Phospho D gluconate hydro lyase2 dehydro 3 deoxy 6 phospho D gluconate forming (EC 4.2.1.12), encoded by Paraburkholderia_fungorum_MAG_07__testmultiplegenomes.RAST.CDS.6325.
- 2-Keto-3-deoxy-6-phosphogluconate -> Pyruvate + Glyceraldehyde3-phosphate in the cytosol_0. 2 dehydro 3 deoxy D gluconate 6 phosphate D glyceraldehyde 3 phosphate lyase (EC 4.1.2.-, 4.1.2.14), encoded by Paraburkholderia_fungorum_MAG_07__testmultiplegenomes.RAST.CDS.6326.
- Glyceraldehyde3-phosphate + Sedoheptulose7-phosphate <-> D-fructose-6-phosphate + D-Erythrose4-phosphate in the cytosol_0. sedoheptulose 7 phosphate D glyceraldehyde 3 phosphate glyceronetransferase (EC 2.2.1.2), encoded by Paraburkholderia_fungorum_MAG_07__testmultiplegenomes.RAST.CDS.8277.
- Glyceraldehyde3-phosphate + Sedoheptulose7-phosphate <-> ribose-5-phosphate + D-Xylulose5-phosphate in the cytosol_0. Sedoheptulose 7 phosphate D glyceraldehyde 3 phosphate glycolaldehyde transferase (EC 2.2.1.1), encoded by (Paraburkholderia_fungorum_MAG_07__testmultiplegenomes.RAST.CDS.6305 or Paraburkholderia_fungorum_MAG_07__testmultiplegenomes.RAST.CDS.668) or Paraburkholderia_fungorum_MAG_07__testmultiplegenomes.RAST.CDS.7137 or Paraburkholderia_fungorum_MAG_07__testmultiplegenomes.RAST.CDS.7138.
- ribose-5-phosphate <-> D-Ribulose5-phosphate in the cytosol_0. D ribose 5 phosphate aldose ketose isomerase (EC 5.3.1.6), encoded by Paraburkholderia_fungorum_MAG_07__testmultiplegenomes.RAST.CDS.1493.
- D-Ribulose5-phosphate <-> D-Xylulose5-phosphate in the cytosol_0. D-Ribulose-5-phosphate 3-epimerase (EC 5.1.3.1), encoded by Paraburkholderia_fungorum_MAG_07__testmultiplegenomes.RAST.CDS.6196.
- Phosphate + D-Xylulose5-phosphate -> H2O + Glyceraldehyde3-phosphate + Acetylphosphate in the cytosol_0. D Xylulose 5 phosphate D glyceraldehyde 3 phosphate lyase adding phosphate acetyl phosphate forming (EC 4.1.2.22, 4.1.2.9), encoded by Paraburkholderia_fungorum_MAG_07__testmultiplegenomes.RAST.CDS.650.
- deoxyribose-5-phosphate <-> Acetaldehyde + Glyceraldehyde3-phosphate in the cytosol_0. 2 deoxy D ribose 5 phosphate acetaldehyde lyase D glyceraldehyde 3 phosphate forming (EC 4.1.2.4), encoded by Paraburkholderia_fungorum_MAG_07__testmultiplegenomes.RAST.CDS.3569.
- ATP + ribose-5-phosphate <-> AMP + H+ + PRPP in the cytosol_0. ATP D ribose 5 phosphate diphosphotransferase (EC 2.7.6.1), encoded by Paraburkholderia_fungorum_MAG_07__testmultiplegenomes.RAST.CDS.5759.
- NADP + 6-Phospho-D-gluconate -> NADPH + CO2 + D-Ribulose5-phosphate in the cytosol_0. 6-Phospho-D-gluconate:NADP+ 2-oxidoreductase (decarboxylating) (EC 1.1.1.351, 1.1.1.44), encoded by (Paraburkholderia_fungorum_MAG_07__testmultiplegenomes.RAST.CDS.655 or Paraburkholderia_fungorum_MAG_07__testmultiplegenomes.RAST.CDS.1069) or (Paraburkholderia_fungorum_MAG_07__testmultiplegenomes.RAST.CDS.655 or Paraburkholderia_fungorum_MAG_07__testmultiplegenomes.RAST.CDS.1069).
- NADP + 6-Phospho-D-gluconate <-> NADPH + 6-Phospho-2-dehydro-D-gluconate in the cytosol_0. 6-phospho-D-gluconate:NADP+ 2-oxidoreductase (EC 1.1.1.43), encoded by Paraburkholderia_fungorum_MAG_07__testmultiplegenomes.RAST.CDS.1860.
- 6-Phospho-D-gluconate -> H2O + 2-Dehydro-3-deoxy-D-galactonate 6-phosphate in the cytosol_0. 6-Phospho-D-gluconate hydro-lyase(2-dehydro-3-deoxy-6-phospho-D-gluconate-forming) (EC 4.2.1.12), encoded by Paraburkholderia_fungorum_MAG_07__testmultiplegenomes.RAST.CDS.6325.
- NAD + beta-D-Glucose <-> NADH + H+ + Gluconolactone in the cytosol_0. beta-D-Glucose:NAD+ 1-oxoreductase (EC 1.1.1.118, 1.1.1.47), encoded by Paraburkholderia_fungorum_MAG_07__testmultiplegenomes.RAST.CDS.7429.
- NADP + beta-D-Glucose <-> NADPH + H+ + Gluconolactone in the cytosol_0. beta-D-Glucose:NADP+ 1-oxoreductase (EC 1.1.1.119, 1.1.1.47), encoded by Paraburkholderia_fungorum_MAG_07__testmultiplegenomes.RAST.CDS.7429.
- H2O + Gluconolactone -> H+ + GLCN in the cytosol_0. D-Glucono-1,5-lactone lactonohydrolase (EC 3.1.1.17), encoded by Paraburkholderia_fungorum_MAG_07__testmultiplegenomes.RAST.CDS.5548 or Paraburkholderia_fungorum_MAG_07__testmultiplegenomes.RAST.CDS.8664 or Paraburkholderia_fungorum_MAG_07__testmultiplegenomes.RAST.CDS.5070.
- GLCN -> H2O + 2-keto-3-deoxygluconate in the cytosol_0. D gluconate hydro lyase 2 dehydro 3 deoxy D gluconate forming (EC 4.2.1.140, 4.2.1.39), encoded by Paraburkholderia_fungorum_MAG_07__testmultiplegenomes.RAST.CDS.296.
- ATP + 2-keto-3-deoxygluconate -> ADP + H+ + 2-Keto-3-deoxy-6-phosphogluconate in the cytosol_0. ATP:2-dehydro-3-deoxy-D-gluconate 6-phosphotransferase (EC 2.7.1.178, 2.7.1.45), encoded by Paraburkholderia_fungorum_MAG_07__testmultiplegenomes.RAST.CDS.7993.
- ATP + GLCN -> ADP + H+ + 6-Phospho-D-gluconate in the cytosol_0. ATP:D-Gluconate 6-phosphotransferase (EC 2.7.1.12), encoded by Paraburkholderia_fungorum_MAG_07__testmultiplegenomes.RAST.CDS.6328.
- FAD + H+ + GLCN <-> 2-Dehydro-D-gluconate + FADH2 in the cytosol_0. D-Gluconate:(acceptor) 2-oxidoreductase (EC 1.1.99.3), encoded by (Paraburkholderia_fungorum_MAG_07__testmultiplegenomes.RAST.CDS.7927 or Paraburkholderia_fungorum_MAG_07__testmultiplegenomes.RAST.CDS.9196) or (Paraburkholderia_fungorum_MAG_07__testmultiplegenomes.RAST.CDS.9195 or Paraburkholderia_fungorum_MAG_07__testmultiplegenomes.RAST.CDS.7926) or (Paraburkholderia_fungorum_MAG_07__testmultiplegenomes.RAST.CDS.9197 or Paraburkholderia_fungorum_MAG_07__testmultiplegenomes.RAST.CDS.7928).
- ATP + D-Ribose -> ADP + H+ + ribose-5-phosphate in the cytosol_0. ATP:D-ribose 5-phosphotransferase (EC 2.7.1.15), encoded by Paraburkholderia_fungorum_MAG_07__testmultiplegenomes.RAST.CDS.9170 or Paraburkholderia_fungorum_MAG_07__testmultiplegenomes.RAST.CDS.3571.
- ATP + Ribose 1,5-bisphosphate -> ADP + H+ + PRPP in the cytosol_0. ATP:ribose-1,5-bisphosphate phosphotransferase (EC 2.7.4.23), encoded by Paraburkholderia_fungorum_MAG_07__testmultiplegenomes.RAST.CDS.1105.
- ADP + H+ + deoxyribose-5-phosphate <-> ATP + Thyminose in the cytosol_0. Deoxyribokinase (EC 2.7.1.15), encoded by Paraburkholderia_fungorum_MAG_07__testmultiplegenomes.RAST.CDS.9170 or Paraburkholderia_fungorum_MAG_07__testmultiplegenomes.RAST.CDS.3571.

Subsystem: Pentose phosphate pathway